RNA processing > RNA surveillance > exosome complex > associated co-factor activities > Nuclear Exosome Targeting (NEXT) activation complex > component RBM7
Allium sativum, MapMan bin assignment (PLAZA 5.0)

Identifier: 16.4.1.2.3.2
Parent bin: RNA processing > RNA surveillance > exosome complex > associated co-factor activities > Nuclear Exosome Targeting (NEXT) activation complex

Genes assigned to this bin (3):
- Asa7G00655
- Asa7G04705
- Asa7G06183
